AMP biosynthesis via salvage pathway in Mesorhizobium zhangyense

Class: Purine metabolism. Proteins placed by automatic annotation (unreviewed entries).

Sub-pathway: AMP from ADP
Step 1 of 1: adenylate kinase (EC 2.7.4.3). Genes: adk (G6N74_02045, A0A7C9R4U8)
  AMP + ATP = 2 ADP [RHEA:12973]

Sub-pathway: AMP from adenine
Step 1 of 1: adenine phosphoribosyltransferase (EC 2.4.2.7). Genes: apt (G6N74_09790, A0A7C9R6I5)
  AMP + diphosphate = 5-phospho-alpha-D-ribose 1-diphosphate + adenine [RHEA:16609]
